Carbapenem biosynthesis - Sphingomonas naphthae
KEGG pathway snap00332
Organism: Sphingomonas naphthae (Prokaryotes > Bacteria > Alphaproteobacteria > Sphingomonas)
Genes are placed on KEGG's reference pathway by orthology. The organism may not use every step.
Class: Metabolism > Biosynthesis of other secondary metabolites

## Reactions
* L-Glutamate => L-Glutamyl 5-phosphate. ATP + L-Glutamate <=> ADP + L-Glutamyl 5-phosphate (R00239, EC 2.7.2.11). Catalysed by glutamate 5-kinase: proB (PQ455_14170).
* L-Glutamyl 5-phosphate => L-Glutamate 5-semialdehyde. L-Glutamate 5-semialdehyde + Orthophosphate + NADP+ <=> L-Glutamyl 5-phosphate + NADPH + H+ (R03313, EC 1.2.1.41). Catalysed by glutamate-5-semialdehyde dehydrogenase: PQ455_10655.
